Organism: Miscanthus sinensis
Source: MapMan bin assignment (PLAZA 5.0)

Component RAD9 (2):
Misin01G354800, Misin02G336500

Component RAD1-LIKE (2):
Misin18G016600, Misin19G003500

Component HUS1 (2):
Misin11G149200, Misin12G157000

MapMan bin: DNA damage response > DNA damage sensing and signalling > DNA damage checkpoint activation > 9-1-1 DNA damage sensor complex
Identifier: 14.1.3.2
Parent bin: DNA damage response > DNA damage sensing and signalling > DNA damage checkpoint activation
Child terms with annotated genes: DNA damage response > DNA damage sensing and signalling > DNA damage checkpoint activation > 9-1-1 DNA damage sensor complex > component RAD9 (2); DNA damage response > DNA damage sensing and signalling > DNA damage checkpoint activation > 9-1-1 DNA damage sensor complex > component RAD1-LIKE (2); DNA damage response > DNA damage sensing and signalling > DNA damage checkpoint activation > 9-1-1 DNA damage sensor complex > component HUS1 (2)
